Aromatic Compounds Degradation, B Ketoadipate pathway in Scytonema hofmannii PCC 7110
Subsystem of EMBL GEMs Scytonema hofmannii PCC 7110, a genome-scale metabolic model of Scytonema hofmannii PCC 7110. It holds 4 reactions and 3 genes.
The model file names no subsystems; reactions are grouped by the subsystem or pathway that their identifiers have in BiGG, VMH, KEGG or MetaCyc, so a group may be only a fragment of its pathway.

- O2 + 3,4-Dihydroxybenzoate -> 2 H+ + Cis,cis-Butadiene-1,2,4-tricarboxylate in the cytosol. Protocatechuate 3 4 dioxygenase (EC 1.13.11.3), no gene assigned.
- H+ + Cis,cis-Butadiene-1,2,4-tricarboxylate -> 4-Carboxymuconolactone in the cytosol. MUCCY kt (EC 5.5.1.2), no gene assigned.
- H+ + 4-Carboxymuconolactone -> CO2 + 5-Oxo-4,5-dihydrofuran-2-acetate in the cytosol. 4CMLCL kt (EC 4.1.1.44), encoded by WP_017739796.1.
- H2O + 5-Oxo-4,5-dihydrofuran-2-acetate -> H+ + 3-Oxoadipate in the cytosol. 3-oxoadipate enol-lactone hydrolase (EC 3.1.1.24), encoded by WP_017743172.1 or WP_017743934.1.

Genes: WP_017739796.1, WP_017743172.1, WP_017743934.1